Chlorella Ohadii GEM (fayazsoleymani/c_ohadii_GEM): UDP-N-acetyl-D-glucosamine biosynthesis II
Organism: Chlorella ohadii
3 reactions and 3 genes.

1. alanylglutamate dipeptidase (RXN0-6981), EC 3.4.13.18
   L-alanyl-L-glutamate + H2O → L-alanine + L-glutamate  (cytoplasm)
   Genes: KAI7839648.1

2. reticuline oxidase;(S)-reticuline oxidase (RETICULINE-OXIDASE-RXN), EC 1.21.3.3
   oxygen + (S)-reticuline → hydrogen peroxide + (S)-scoulerine + H+  (cytoplasm)
   Genes: KAI7835327.1
   KEGG R03831

3. 1-hydroxylycopene beta-cyclase (RXN-10644), EC 5.5.1.19
   rhodopin → 1'-hydroxy-gamma-carotene  (cytoplasm)
   Genes: KAI7837968.1

Genes: KAI7839648.1, KAI7835327.1, KAI7837968.1